Pathway: alpha-Linolenic acid metabolism - Pseudomonas alvandae SWRI17
KEGG pathway palv00592
Organism: Pseudomonas alvandae SWRI17 (Prokaryotes > Bacteria > other Gammaproteobacteria > Pseudomonas)
Genes are placed on KEGG's reference pathway by orthology. The organism may not use every step.
Class: Metabolism > Lipid metabolism

## Reactions
- 3-Oxo-OPC8-CoA => OPC6-CoA. OPC6-CoA + Acetyl-CoA <=> CoA + 3-Oxo-OPC8-CoA (R07891, EC 2.3.1.16). Catalysed by acetyl-CoA acyltransferase: KSS97_20850, fadA (KSS97_10040).
- 3-Oxo-OPC6-CoA => OPC4-CoA. OPC4-CoA + Acetyl-CoA <=> CoA + 3-Oxo-OPC6-CoA (R07895, EC 2.3.1.16). Catalysed by acetyl-CoA acyltransferase: KSS97_20850, fadA.
- 3-Oxo-OPC4-CoA => (+)-7-Isojasmonic acid CoA. (+)-7-Isojasmonic acid CoA + Acetyl-CoA <=> CoA + 3-Oxo-OPC4-CoA (R07899, EC 2.3.1.16). Catalysed by acetyl-CoA acyltransferase: KSS97_20850, fadA.
